Organism: Ferrimonas sediminicola. Proteins placed by automatic annotation (unreviewed entries).

Sub-pathway: 7,8-diaminononanoate from 8-amino-7-oxononanoate (SAM route)
Step 1 of 1: adenosylmethionine--8-amino-7-oxononanoate transaminase (EC 2.6.1.62). Genes: bioA (FCL40_17325, A0A4U1B9W9)
  (8S)-8-amino-7-oxononanoate + S-adenosyl-L-methionine = S-adenosyl-4-methylsulfanyl-2-oxobutanoate + (7R,8S)-7,8-diammoniononanoate [RHEA:16861]

Sub-pathway: biotin from 7,8-diaminononanoate
Step 1 of 2: dethiobiotin synthase (EC 6.3.3.3). Genes: bioD (FCL40_17305, A0A4U1B923)
  (7R,8S)-7,8-diammoniononanoate + CO2 + ATP = (4R,5S)-dethiobiotin + ADP + phosphate + 3 H(+) [RHEA:15805]
Step 2 of 2: biotin synthase (EC 2.8.1.6). Genes: bioB (FCL40_17320, A0A4U1B9P7)
  (4R,5S)-dethiobiotin + (sulfur carrier)-SH + 2 reduced [2Fe-2S]-[ferredoxin] + 2 S-adenosyl-L-methionine = (sulfur carrier)-H + biotin + 2 5'-deoxyadenosine + 2 L-methionine + 2 oxidized [2Fe-2S]-[ferredoxin] [RHEA:22060]

Not placed at a step:
Member: malonyl-[acyl-carrier protein] O-methyltransferase (EC 2.1.1.197). Genes: bioC (FCL40_17310, A0A4U1B8H2)
  malonyl-[ACP] + S-adenosyl-L-methionine = malonyl-[ACP] methyl ester + S-adenosyl-L-homocysteine [RHEA:17105]
Member: 8-amino-7-oxononanoate synthase (EC 2.3.1.47). Genes: bioF (FCL40_17315, A0A4U1B847)
  6-carboxyhexanoyl-[ACP] + L-alanine + H(+) = (8S)-8-amino-7-oxononanoate + holo-[ACP] + CO2 [RHEA:42288]
Member: pimeloyl-[acyl-carrier protein] methyl ester esterase (EC 3.1.1.85). Genes: bioH (FCL40_15575, A0A4U1BA04)
  6-carboxyhexanoyl-[ACP] methyl ester + H2O = 6-carboxyhexanoyl-[ACP] + methanol + H(+) [RHEA:42700]

Pathway: biotin biosynthesis (cofactor biosynthesis) in Ferrimonas sediminicola.
